Organism: Megamonas hypermegale. Proteins placed by automatic annotation (unreviewed entries).

Sub-pathway: dimethylallyl diphosphate from (2E)-4-hydroxy-3-methylbutenyl diphosphate
Step 1 of 1: 4-hydroxy-3-methylbut-2-enyl diphosphate reductase (EC 1.17.7.4). Genes: ispH (SAMEA4364220_01046, A0A239TQI6)
  dimethylallyl diphosphate + 2 oxidized [2Fe-2S]-[ferredoxin] + H2O = (2E)-4-hydroxy-3-methylbut-2-enyl diphosphate + 2 reduced [2Fe-2S]-[ferredoxin] + 2 H(+) [RHEA:24825]
  isopentenyl diphosphate + 2 oxidized [2Fe-2S]-[ferredoxin] + H2O = (2E)-4-hydroxy-3-methylbut-2-enyl diphosphate + 2 reduced [2Fe-2S]-[ferredoxin] + 2 H(+) [RHEA:24488]

Pathway: dimethylallyl diphosphate biosynthesis (isoprenoid biosynthesis) in Megamonas hypermegale.
